Organism: Methylocystis parvus. Proteins placed by automatic annotation (unreviewed entries).

Sub-pathway: D-glyceraldehyde 3-phosphate and glycerone phosphate from D-glucose
Step 2 of 4: glucose-6-phosphate isomerase (EC 5.3.1.9). Genes: pgi (F7D14_00830, A0A6B8M1K5)
  alpha-D-glucose 6-phosphate = beta-D-fructose 6-phosphate [RHEA:11816]
Step 3 of 4: diphosphate--fructose-6-phosphate 1-phosphotransferase (EC 2.7.1.90). Genes: pfp (F7D14_02680, A0A6B8M2M3)
  beta-D-fructose 6-phosphate + diphosphate = beta-D-fructose 1,6-bisphosphate + phosphate + H(+) [RHEA:13613]
Step 4 of 4: fructose-bisphosphate aldolase (EC 4.1.2.13). Genes: F7D14_04180 (A0A6B8M372)
  beta-D-fructose 1,6-bisphosphate = D-glyceraldehyde 3-phosphate + dihydroxyacetone phosphate [RHEA:14729]

Sub-pathway: D-glyceraldehyde 3-phosphate from glycerone phosphate
Step 1 of 1: triose-phosphate isomerase (EC 5.3.1.1). Genes: tpiA (F7D14_16775, A0A6B8M8P7)
  D-glyceraldehyde 3-phosphate = dihydroxyacetone phosphate [RHEA:18585]

Sub-pathway: pyruvate from D-glyceraldehyde 3-phosphate
Step 2 of 5: phosphoglycerate kinase (EC 2.7.2.3). Genes: pgk (F7D14_04700, A0A6B8M432)
  (2R)-3-phosphoglycerate + ATP = (2R)-3-phospho-glyceroyl phosphate + ADP [RHEA:14801]
Step 3 of 5: phosphoglycerate mutase (2,3-diphosphoglycerate-dependent) (EC 5.4.2.11); phosphoglycerate mutase (2,3-diphosphoglycerate-independent) (EC 5.4.2.12). Genes: gpmA (F7D14_15475, A0A6B8M7C3)
  (2R)-2-phosphoglycerate = (2R)-3-phosphoglycerate [RHEA:15901]
Step 4 of 5: phosphopyruvate hydratase (EC 4.2.1.11). Genes: eno (F7D14_02435, A0A6B8M0T0)
  (2R)-2-phosphoglycerate = phosphoenolpyruvate + H2O [RHEA:10164]
Step 5 of 5: pyruvate kinase (EC 2.7.1.40). Genes: F7D14_04215 (A0A6B8M339), pyk (F7D14_16535, A0A6B8MC83)
  pyruvate + ATP = phosphoenolpyruvate + ADP + H(+) [RHEA:18157]

Pathway: glycolysis (carbohydrate degradation) in Methylocystis parvus.
